EMBL GEMs Microbulbifer donghaiensis CGMCC 1 7063, a genome-scale metabolic model of Microbulbifer donghaiensis CGMCC 1 7063: subsystems with one or two reactions
The model file names no subsystems; reactions are grouped by the subsystem or pathway that their identifiers have in BiGG, VMH, KEGG or MetaCyc, so a group may be only a fragment of its pathway.

Urea cycle and metabolism of amino groups
1. 4-Aminobutyraldehyde:NAD+ oxidoreductase (4ABUTD), EC 1.2.1.3
   4-Aminobutanal + H2O + NADP+ -> 4-Aminobutanoate + 2 H+ + NADPH  (cytosol)
   Genes: WP_073272148.1 or WP_073276464.1

Carbohydrate Metabolism
1. Acetolactate decarboxylase (ACLDC), EC 4.1.1.5
   (S)-2-Acetolactate + H+ -> CO2 + R Acetoin  (cytosol)

Vitamins and Cofactor Biosynthesis
1. Acyl Carrier Protein Synthase (ACPS), EC 3.6.1.-
   CoA + H2O -> 2 H+ + Pantetheine 4'-phosphate + Adenosine 3',5'-bisphosphate  (cytosol)
   Genes: WP_084536154.1
2. Phosphopantothenate-cysteine ligase (PPNCL), EC 6.3.2.5
   D-4'-Phosphopantothenate + CTP + L-Cysteine -> N-((R)-4-Phosphopantothenoyl)-L-cysteine + CDP + H+ + Phosphate  (cytosol)
   Genes: WP_073273861.1

Coenzymes and prosthetic groups
1. 4 amino 5 hydroxymethyl 2 methylpyrimidine synthetase (AHMMPS_1)
   5-amino-1-(5-phospho-D-ribosyl)imidazole + H2O -> 4-Amino-5-hydroxymethyl-2-methylpyrimidine + Glycolaldehyde + 0.5 O2 + Phosphate  (cytosol)

Purine metabolism (De novo)
1. Phosphoribosylaminoimidazole carboxylase  ATP dependent (AIRC1)
   5-amino-1-(5-phospho-D-ribosyl)imidazole + ATP + CO2 + H2O -> 5-amino-1-(5-phospho-D-ribosyl)imidazole-4-carboxylate + ADP + 2 H+ + Phosphate  (cytosol)
   Genes: WP_073274098.1 and WP_084535781.1

Glycerolipid metabolism
1. Alcohol dehydrogenase  glycerol  NADP (ALCD19y), EC 1.1.1.72
   D-Glyceraldehyde + H+ + NADPH -> Glycerol + NADP+  (cytosol)
   Genes: WP_073275218.1
2. D-Glyceraldehyde dehydrogenase (GLYALDDr), EC 1.2.1.3
   D-Glyceraldehyde + H2O + NAD+ -> (R)-Glycerate + 2 H+ + NADH  (cytosol)
   Genes: WP_073270530.1 or WP_073272148.1 or WP_073276464.1 or WP_084536255.1

Redox Metabolism
1. Peroxidase (multiple substrates) (PRDX), EC 1.11.1.7
   Hydrogen peroxide + Methanol -> Formaldehyde + 2 H2O  (cytosol)
   Genes: WP_084535474.1
2. Aldehyde dehydrogenase  formaldehyde  NAD (ALDD1), EC 1.2.1.46
   Formaldehyde + H2O + NAD+ -> Formate + 2 H+ + NADH  (cytosol)
   Genes: WP_073270530.1 or WP_073270693.1

Glycine, serine and threonine metabolism
1. Betaine-aldehyde dehydrogenase (BETALDHx), EC 1.2.1.8
   Betaine aldehyde + H2O + NAD+ -> Glycine betaine + 2 H+ + NADH  (cytosol)
   Genes: WP_073274816.1 or WP_073274996.1
2. SER AL (SER_AL), EC 4.3.1.19
   L-Serine -> H+ + Pyruvate + Ammonia  (cytosol)
   Genes: WP_073276199.1

Alternate Carbon and Nitrogen source, Amines and Polyamines Metabolism
1. Betaine-aldehyde dehydrogenase (BETALDHy), EC 1.2.1.8
   Betaine aldehyde + H2O + NADP+ -> Glycine betaine + 2 H+ + NADPH  (cytosol)
   Genes: WP_073274816.1
2. CHOLINE-SULFATASE-RXN (CHOLSH), EC 3.1.6.6
   H2O + Choline sulfate -> Choline + H+ + Sulfate  (cytosol)
   Genes: WP_084535507.1

Starch and sucrose metabolism
1. Beta-glucoside kinase (BGLK)
   ATP + H2O + Cellobiose -> ADP + D-Glucose 6-phosphate + D-Glucose + H+  (cytosol)
2. Alpha glucosidase (MALT), EC 3.2.1.20
   H2O + Maltose -> 2 D-Glucose  (cytosol)
   Genes: WP_073273461.1

Cellulose Metabolism
1. Cellobiose phosphorylase (CEPA), EC 2.4.1.20
   Phosphate + Cellobiose <-> D-Glucose 1-phosphate + D-Glucose  (cytosol)
   Genes: WP_073270597.1

Other Amino Acid Metabolism
1. Choline dehydrogenase (CHOLD), EC 1.1.1.1
   Choline + NAD+ -> Betaine aldehyde + H+ + NADH  (cytosol)
   Genes: WP_073274870.1 or WP_073276364.1
2. G glutamyltransferase (GTMLT), EC 2.3.2.2
   L-Alanine + Reduced glutathione -> Cys-Gly + 5 L Glutamyl L alanine  (cytosol)
   Genes: WP_084535959.1 or (WP_073273849.1 and WP_073276941.1)

Other function
1. Choline dehydrogenase  FAD dependent (CHOLD2), EC 1.1.99.1
   Choline + FAD -> Betaine aldehyde + FADH2  (cytosol)
   Genes: WP_073272811.1

Transport, ABC system
1. Choline sulfate ABC transporter (CHOLSabc)
   ATP [cytosol] + H2O [cytosol] + Choline sulfate [periplasm] -> ADP [cytosol] + H+ [cytosol] + Phosphate [cytosol] + Choline sulfate [cytosol]

cyanophycin metabolism
1. Cyanophycinase (CYPHYC)
   2 H2O + Cyanophycin (multi-Larginyl-poli [L--aspartic acid]) polimer (n+2) -> L-Arginine + L-Aspartate + Cyanophycin (multi-Larginyl-poli [L--aspartic acid]) polimer (n)  (cytosol)
   Genes: WP_073271384.1
2. Cyanophycin sinthetase (CYPHYS)
   L-Arginine + L-Aspartate + 2 ATP + Cyanophycin (multi-Larginyl-poli [L--aspartic acid]) polimer (n) -> 2 ADP + 2 H+ + 2 Phosphate + Cyanophycin (multi-Larginyl-poli [L--aspartic acid]) polimer (n+2)  (cytosol)
   Genes: WP_073271416.1

Pyrimidine metabolism
1. DCTP deaminase (DCTPD2), EC 3.5.4.13
   CTP + H+ + H2O -> Ammonium + UTP  (cytosol)
   Genes: WP_073272317.1

Fatty Acid Metabolism
1. Palmitoyl CoA desaturase  n C160CoA   n C161CoA (DESAT16), EC 1.14.19.1
   H+ + NADPH + O2 + Palmitoyl-CoA (n-C16:0CoA) -> 2 H2O + Hexadecenoyl-CoA (n-C16:1CoA) + NADP+  (cytosol)
   Genes: WP_073274986.1
2. Stearoyl CoA desaturase  n C180CoA   n C181CoA (DESAT18), EC 1.14.19.1
   H+ + NADPH + O2 + Stearoyl-CoA (n-C18:0CoA) -> 2 H2O + NADP+ + Octadecenoyl-CoA (n-C18:1CoA)  (cytosol)
   Genes: WP_073274986.1

Purine metabolism
1. Deoxyguanosine kinase (DGNSK), EC 2.7.1.113, 2.7.1.145, 2.7.1.74
   ATP + Deoxyguanosine -> ADP + DGMP + H+  (cytosol)
   Genes: WP_073272843.1
2. Gnnuc (GNNUC), EC 3.2.2.8
   Guanosine + H2O -> Guanine + D-Ribose  (cytosol)

Pyrimidine catabolism
1. Dihydropyrimidinase (5,6-dihydrouracil) (DHPM1), EC 3.5.2.2
   5,6-dihydrouracil + H2O -> H+ + N-Carbamoyl-beta-alanine  (cytosol)
2. B-ureidopropionase (UPPN), EC 3.5.1.6
   2 H+ + H2O + N-Carbamoyl-beta-alanine -> Beta-Alanine + CO2 + Ammonium  (cytosol)
   Genes: WP_073272449.1

Riboflavin metabolism
1. GTP cyclohydrolase II (GTPCII)
   GTP + 3 H2O -> Formate + 2 H+ + Diphosphate + 2 5 Diamino 6 hydroxy 4 5 phosphoribosylamino pyrimidine  (cytosol)
   Genes: WP_073273264.1 or WP_073273276.1
2. Diaminohydroxyphosphoribosylaminopyrimidine deaminase (DHPPDA)
   H+ + H2O + 2 5 Diamino 6 hydroxy 4 5 phosphoribosylamino pyrimidine -> 5-Amino-6-(5'-phosphoribosylamino)uracil + Ammonium  (cytosol)
   Genes: WP_073273281.1

Tetrahydrobiopterin
1. 6,7-dihydropteridine reductase (DHPR), EC 1.5.1.34
   H+ + NADH + 6,7-Dihydrobiopterin -> NAD+ + Tetrahydrobiopterin  (cytosol)

Nucleotides and nucleic acids
1. Deoxyinosine kinase (DINSK)
   ATP + Deoxyinosine -> ADP + DIMP  (cytosol)
   Genes: WP_073272843.1

Fructose and mannose metabolism
1. D Fructose 1 phosphate D glyceraldehyde 3 phosphate lyase (FBA2), EC 4.1.2.13
   D-Fructose 1-phosphate <-> Dihydroxyacetone phosphate + D-Glyceraldehyde  (cytosol)
2. Mannose 1 phosphate guanylyltransferase (MAN1PT), EC 2.7.7.13
   GTP + H+ + D-Mannose 1-phosphate -> GDP-D-mannose + Diphosphate  (cytosol)
   Genes: WP_084536052.1

Methane metabolism
1. Formate dehydrogenase (FDH), EC 1.2.1.2
   Formate + NAD+ -> CO2 + NADH  (cytosol)
   Genes: WP_073270775.1 and WP_084535459.1

Iron uptake and metabolism
1. Flavodoxin reductase (NADPH) (FLDR2)
   2 Flavodoxin semi oxidized + NADPH -> 2 Flavodoxin reduced + H+ + NADP+  (cytosol)
   Genes: (WP_073274271.1 and WP_073274537.1) or (WP_073274271.1 and WP_073277312.1)

Photosynthesis
1. Ferredoxin---NADP+ reductase (FNOR), EC 1.18.1.2
   H+ + NADP+ + 2 Reduced ferredoxin <-> NADPH + 2 Oxidized ferredoxin  (cytosol)

Membrane Metabolism
1. GGLUCT2
   5 L Glutamyl L alanine -> L-Alanine + 5-Oxoproline  (cytosol)

Galactose metabolism
1. Beta-glucuronidase (tryptophanyl) (GLCAASE3)
   H2O + Tryptophanyl-beta-D-glucuronide -> D-Glucuronate + H+ + L-Tryptophan  (cytosol)
2. Glucuronosyltransferase (tryptophanyl) (GLCURT)
   L-Tryptophan + UDP-D-glucuronate <-> UDP + Tryptophanyl-beta-D-glucuronide  (cytosol)

Putative Transporters
1. 4-aminobutyrate/glutamate antiport (GLUABUTt7)
   4-Aminobutanoate [cytosol] + L-Glutamate [extracellular space] <-> L-Glutamate [cytosol] + 4-Aminobutanoate [extracellular space]
   Genes: WP_073270547.1

Glyoxylate and dicarboxylate metabolism
1. Glycolate oxidase (GLYCTO1), EC 1.1.3.15
   Glycolate + O2 -> Glyoxylate + Hydrogen peroxide  (cytosol)
   Genes: WP_073275310.1
2. Glyoxylate oxidase (GLXO1)
   Glyoxylate + H2O + NAD+ -> 2 H+ + NADH + Oxalate  (cytosol)
   Genes: WP_073270530.1 or WP_073272148.1 or WP_073276464.1

Glyoxylate Metabolism
1. Glycerate kinase (GLYCK), EC 2.7.1.31
   ATP + (R)-Glycerate -> 3-Phospho-D-glycerate + ADP + H+  (cytosol)
   Genes: WP_084535971.1

Glutathione metabolism
1. Glutathione peridoxase (GTHPi), EC 1.11.1.9
   2 Reduced glutathione + Hydrogen peroxide -> Oxidized glutathione + 2 H2O  (cytosol)
   Genes: WP_073275456.1
2. 5-Oxoproline amidohydrolase (ATP-hydrolysing) (ir) (OPAH), EC 3.5.2.9
   ATP + 2 H2O + 5-Oxoproline -> ADP + L-Glutamate + H+ + Phosphate  (cytosol)

Terpenoid backbone biosynthesis
1. Hydroxymethylglutaryl-CoA lyase (HMGL), EC 4.1.3.4
   Hydroxymethylglutaryl CoA -> Acetoacetate + Acetyl-CoA  (cytosol)
   Genes: WP_073275794.1

Channel-type facilitator
1. Potassium transport out via proton antiport (Kt3r)
   Potassium [cytosol] + H+ [extracellular space] -> H+ [cytosol] + Potassium [extracellular space]
   Genes: WP_073270516.1 or WP_073270521.1

Nucleotide Metabolism
1. 5-Methylcytosine aminohydrolase (MCSNAH), EC 3.5.4.1
   H+ + H2O + 5-Methylcytosine <-> Ammonium + Thymine  (cytosol)
   Genes: WP_073274865.1

Polyprenyl Metabolism
1. 2C-methyl-D-erythritol 2,4 cyclodiphosphate dehydratase (MECDPDH)
   2-C-methyl-D-erythritol 2,4-cyclodiphosphate + H+ -> 1-hydroxy-2-methyl-2-(E)-butenyl 4-diphosphate + H2O  (cytosol)
   Genes: WP_073274955.1

Inositol phosphate metabolism
1. Myo Inositol 1 phosphate synthase (MI1PS), EC 5.5.1.4
   D-Glucose 6-phosphate -> 1D-myo-Inositol 1-phosphate  (cytosol)
   Genes: WP_073274992.1

Other
1. Ammomnium proton dissociation (NH3c)
   H+ + Ammonia <-> Ammonium  (cytosol)
   Genes: none (spontaneous)

Biomass and maintenance functions
1. Nucleoside-triphosphatase (ATP) (NTP1), EC 3.6.4.9
   ATP + H2O -> ADP + H+ + Phosphate  (cytosol)
   Genes: WP_073271830.1 or WP_073273102.1 or WP_073274645.1 or WP_073276005.1
2. ATP maintenance requirement (ATPM), EC 3.6.1.15, 3.6.1.3, 3.6.1.5
   ATP + H2O -> ADP + H+ + Phosphate  (cytosol)
   Genes: none (spontaneous)

Nitrite metabolism
1. NTRARz
   Nitrate + Reduced thioredoxin -> H2O + Nitrite + Oxidized thioredoxin  (cytosol)
   Genes: WP_073272058.1

Photorespiration/Glyoxylate Degredation
1. Oxalate decarboxylase (OXADC), EC 4.1.1.2
   H+ + Oxalate -> CO2 + Formate  (cytosol)
   Genes: WP_073276535.1

Gluconeogenesis
1. Pyruvate dehydrogenase (lipoamide) (PDHa), EC 1.2.4.1
   H+ + Pyruvate + Lipoamide -> CO2 + S-Acetyldihydrolipoamide  (cytosol)
   Genes: WP_073275256.1
2. Pyruvate dehydrogenase (dihydrolipoamide) reversible (PDHbr), EC 2.3.1.12
   CoA + S-Acetyldihydrolipoamide <-> Acetyl-CoA + Dihydrolipoamide  (cytosol)
   Genes: WP_073275254.1

Homogentisate Pathway
1. L-Phenylalanine,tetrahydrobiopterin:oxygen oxidoreductase (4-hydroxylating) Phenylalanine, tyrosine and tryptophan biosynthesis EC:1.14.16.1 (PHETHPTOX)
   O2 + L-Phenylalanine + Tetrahydrobiopterin -> H2O + L-Tyrosine + 6,7-Dihydrobiopterin  (cytosol)
   Genes: WP_073270994.1

Respiration
1. Polyphosphate kinase (PPK2r)
   ATP + Diphosphate -> ADP + Inorganic triphosphate  (cytosol)
   Genes: WP_073273353.1 or WP_073273395.1
2. Polyphosphate kinase (PPKr)
   ATP + Phosphate -> ADP + Diphosphate  (cytosol)
   Genes: WP_073273353.1 or WP_073273395.1

Nucleotides
1. Sulfate adenylyltransferase (SADT), EC 2.7.7.4
   ATP + H+ + Sulfate -> Adenosine 5'-phosphosulfate + Diphosphate  (cytosol)
   Genes: WP_073274592.1

Oxidoreduction of electron transfer metabolites
1. Succinyl-coA reductase (NADPH) (SSCOARy), EC 1.2.1.76
   H+ + NADPH + Succinyl-CoA <-> CoA + NADP+ + Succinic semialdehyde  (cytosol)
   Genes: WP_073274947.1

SUCC transport
1. Succinate transport via ABC system (SUCCabc)
   ATP [cytosol] + H2O [cytosol] + Succinate [extracellular space] -> ADP [cytosol] + H+ [cytosol] + Phosphate [cytosol] + Succinate [cytosol]
   Genes: WP_073276145.1

Lipopolysaccharide biosynthesis
1. DTDP-4-dehydrorhamnose reductase (TDPDRRr), EC 1.1.1.133
   DTDP-L-rhamnose + NADP+ <-> DTDP-4-dehydro-6-deoxy-L-mannose + H+ + NADPH  (cytosol)
   Genes: WP_073275112.1

Cofactor and Prosthetic Group Metabolism
1. Hydrogen peroxide reductase (thioredoxin) (THIORDXi), EC 1.11.1.16
   Hydrogen peroxide + Reduced thioredoxin -> 2 H2O + Oxidized thioredoxin  (cytosol)
   Genes: (WP_073270829.1 and WP_073270938.1) or (WP_073270829.1 and WP_073276079.1)

Tryptophan metabolism
1. Tryptophan transaminase (TRPTA), EC 2.6.1.27
   2-Oxoglutarate + L-Tryptophan <-> L-Glutamate + Indolepyruvate  (cytosol)
   Genes: WP_073272720.1